One subsystem of AGORA2 Dietzia cinnamea P4, a genome-scale metabolic model of Dietzia cinnamea P4, version 2.01: 7 reactions and 4 genes.

reaction | equation | compartment | EC | gene rule | PMID
carbamate hydro-lyase | Cyanate + H2O → Carbamate | cytosol | 4.2.1.104 | g.28335.CDS.1953 | -
carbamate hydro-lyase | Carbamate + 2 H+ ⇌ CO2 + Ammonium | cytosol | 4.2.1.104 | g.28335.CDS.1953 | -
Cytochrome cd1 nitrite reductase (EC:1.7.2.1) | Ferricytochrome c + H2O + Nitric oxide ⇌ Ferrocytochrome C + 2 H+ + Nitrite | cytosol | 1.7.2.1 | 910954.3.621_43.peg | -
nitric oxide dioxygenase | NADH + 2 Nitric oxide + 2 O2 → H+ + NAD+ + 2 Nitrate | cytosol | 1.14.12.17 | 910954.3.628_87.peg | -
nitrate reductase NADH | H+ + NADH + Nitrate → H2O + NAD+ + Nitrite | cytosol | 1.7.1.1 | 910954.3.1150_37.peg | -
nitrate reductase NADPH | H+ + NADPH + Nitrate → H2O + NADP+ + Nitrite | cytosol | 1.7.1.3 | 910954.3.1150_37.peg | -
nitric oxide dioxygenase | NADPH + 2 Nitric oxide + 2 O2 → H+ + NADP+ + 2 Nitrate | cytosol | 1.14.12.17 | 910954.3.628_87.peg | -

Subsystem: Nitrogen metabolism